# Tryptophan metabolism - Marinobacter metalliresistant
KEGG pathway mmee00380
Organism: Marinobacter metalliresistant (Prokaryotes > Bacteria > other Gammaproteobacteria > Marinobacter)
Genes are placed on KEGG's reference pathway by orthology. The organism may not use every step.
Class: Metabolism > Amino acid metabolism

## Reactions
- 3-Hydroxyanthranilate => Cinnavalininate. 2 3-Hydroxyanthranilate + 4 Oxygen <=> Cinnavalininate + 2 Superoxide + 2 Hydrogen peroxide + 2 H+ (R02670, EC 1.11.1.21). Catalysed by catalase-peroxidase: katG (NLK58_00970).
- Indole-3-acetaldehyde => Indole-3-acetate. Indole-3-acetaldehyde + NAD+ + H2O <=> Indole-3-acetate + NADH + H+ (R02678, EC 1.2.1.3). Catalysed by aldehyde dehydrogenase (NAD+): NLK58_14480.
- (Indol-3-yl)acetamide => Indole-3-acetate. (Indol-3-yl)acetamide + H2O <=> Indole-3-acetate + Ammonia (R03096, EC 3.5.1.4). Catalysed by amidase: NLK58_05490, NLK58_14340, NLK58_19410.
- 2-Oxoadipate => Glutaryl-CoA. 2-Oxoadipate + CoA + NAD+ <=> Glutaryl-CoA + CO2 + NADH + H+ (R01933, EC 1.2.1.-). Catalysed by dihydrolipoyl dehydrogenase: lpdA (NLK58_01530); 2-oxoglutarate dehydrogenase E2 component (dihydrolipoamide succinyltransferase): odhB (NLK58_01525).
- Glutaryl-CoA => Crotonoyl-CoA. Glutaryl-CoA + Electron-transferring flavoprotein <=> Crotonoyl-CoA + Reduced electron-transferring flavoprotein + CO2 (R02488, EC 1.3.8.6). Catalysed by glutaryl-CoA dehydrogenase: NLK58_14465.
- Crotonoyl-CoA => (S)-3-Hydroxybutanoyl-CoA. (S)-3-Hydroxybutanoyl-CoA <=> Crotonoyl-CoA + H2O (R03026, EC 4.2.1.17). Catalysed by 3-hydroxyacyl-CoA dehydrogenase / enoyl-CoA hydratase / 3-hydroxybutyryl-CoA epimerase: NLK58_20395; 3-hydroxyacyl-CoA dehydrogenase / enoyl-CoA hydratase / 3-hydroxybutyryl-CoA epimerase / enoyl-CoA isomerase: fadB (NLK58_01475).
- (S)-3-Hydroxybutanoyl-CoA => Acetoacetyl-CoA. (S)-3-Hydroxybutanoyl-CoA + NAD+ <=> Acetoacetyl-CoA + NADH + H+ (R01975, EC 1.1.1.35). Catalysed by 3-hydroxyacyl-CoA dehydrogenase / enoyl-CoA hydratase / 3-hydroxybutyryl-CoA epimerase: NLK58_20395; 3-hydroxyacyl-CoA dehydrogenase / enoyl-CoA hydratase / 3-hydroxybutyryl-CoA epimerase / enoyl-CoA isomerase: fadB.
- Acetoacetyl-CoA => Acetyl-CoA. 2 Acetyl-CoA <=> CoA + Acetoacetyl-CoA (R00238, EC 2.3.1.9). Catalysed by acetyl-CoA C-acetyltransferase: NLK58_02250, NLK58_05535, NLK58_06495, NLK58_08780, NLK58_09830, NLK58_19355, NLK58_20400.
- 5-Hydroxyindoleacetaldehyde => 5-Hydroxyindoleacetate. 5-Hydroxyindoleacetaldehyde + NAD+ + H2O <=> 5-Hydroxyindoleacetate + H+ + NADH (R04903, EC 1.2.1.3). Catalysed by aldehyde dehydrogenase (NAD+): NLK58_14480.
